One subsystem of AGORA2 Lactobacillus mindensis DSM 14500, a genome-scale metabolic model of Lactobacillus mindensis DSM 14500, version 2.01: 6 reactions and 7 genes.
Reactions are grouped by the subsystem they have in other AGORA2 strains.

- Acetyl-CoA + L-glutamate → N-acetyl-L-glutamate(2-) + Coenzyme A + proton in the cytoplasm. N-acetylglutamate synthase (EC 2.3.1.1), encoded by FD29_RS01405.
- N(2)-acetyl-L-ornithine + Water ⇌ Acetate + Ornithine in the cytoplasm. Acetylornithine deacetylase, reversible (EC 3.5.1.14, 3.5.1.16), encoded by FD29_RS01320 or FD29_RS03795 or FD29_RS09105.
- Carbamoyl phosphate + Ornithine ⇌ L-citrulline + proton + hydrogenphosphate in the cytoplasm. ornithine carbamoyltransferase (EC 2.1.3.3), encoded by FD29_RS04110.
- proton + Ornithine → Carbon dioxide + Putrescine in the cytoplasm. Ornithine Decarboxylase (EC 4.1.1.17), encoded by FD29_RS05785.
- 2-acetamido-5-oxopentanoate + Nicotinamide adenine dinucleotide phosphate + hydrogenphosphate ⇌ N-acetyl-L-gamma-glutamyl phosphate(3-) + proton + Nicotinamide adenine dinucleotide phosphate - reduced in the cytoplasm. N-acetyl-g-glutamyl-phosphate reductase (EC 1.2.1.38), encoded by FD29_RS01400.
- L-Glutamate 5-semialdehyde → 1-Pyrroline-5-carboxylate + Water + proton in the cytoplasm. L-Glutamate 5-Semialdehyde Dehydratase (Spontaneous), no gene assigned.

Subsystem: Urea cycle